# Protein biosynthesis > translation initiation > Pre-Initiation Complex (PIC) module > eIF3 mRNA-to-PIC binding complex > component eIF3d

Organism: Elaeis guineensis
Source: MapMan bin assignment (PLAZA 5.0)

Genes assigned to this bin (2):
- p5.00_sc00008_p0316
- p5.00_sc00167_p0057

Identifier: 17.4.1.3.4
Parent bin: Protein biosynthesis > translation initiation > Pre-Initiation Complex (PIC) module > eIF3 mRNA-to-PIC binding complex
